A KEGG organism pathway
Organism: Bacillus xiamenensis (Prokaryotes > Bacteria > Bacilli > Bacillus)
Projected from a reference pathway through KEGG orthologs, so not all of it need apply to this organism.

Reactions
- D-Glucose 1-phosphate => dTDP-glucose. dTTP + D-Glucose 1-phosphate <=> Diphosphate + dTDP-glucose (R02328, EC 2.7.7.24). Catalysed by glucose-1-phosphate thymidylyltransferase: BK049_09770.
- dTDP-glucose => dTDP-4-oxo-6-deoxy-D-glucose. dTDP-glucose <=> dTDP-4-oxo-6-deoxy-D-glucose + H2O (R06513, EC 4.2.1.46). Catalysed by dTDP-glucose 4,6-dehydratase: BK049_09775.

Compounds on the reference map, across all species
D-Glucose 1-phosphate; dTDP-glucose; dTDP-4-amino-4,6-dideoxy-D-glucose; Acarbose; dTDP-4-oxo-6-deoxy-D-glucose; Validamycin A; 2-epi-5-epi-Valiolone; 2-epi-5-epi-Valiolone 7-phosphate; 5-epi-Valiolone 7-phosphate; 5-epi-Valiolone; 2-Keto-5-epi-valiolone; Valienone; Valienone 7-phosphate; Salbostatin; Cetoniacytone A; Validoxylamine A; alpha-D-Sedoheptulopyranose 7-phosphate; Acarbose 7IV-phosphate; 5-epi-Valiolol 7-phosphate; 1-epi-Valienol 7-phosphate; 1,7-Diphospho-1-epi-valienol; NDP-1-epi-valienol 7-phosphate; dTDP-acarviose-7-phosphate; 1-epi-Valienol 1-phosphate; NDP-1-epi-valienol; Salbostatin 6'-phosphate; Validamine 7-phosphate; Validone 7-phosphate; Validoxylamine A 7'-phosphate; 2-Amino-5-epi-valiolone; 2-Aminovalienone; Cetoniacytone B; Validamycin B; Valienol 1-phosphate; GDP-valienol; Valienol 7-phosphate

The pathway described above: Acarbose and validamycin biosynthesis - Bacillus xiamenensis
KEGG pathway bxi00525
Class: Metabolism > Biosynthesis of other secondary metabolites

Related pathways
- Pentose phosphate pathway; Amino sugar and nucleotide sugar metabolism
